A KEGG organism pathway
Organism: Cervus canadensis (wapiti) (Eukaryotes > Animals > Mammals > Artiodactyla)
The steps and any description are KEGG's general ones. This genome's genes are matched to them by orthology.

## Genes
AAAS (122427100): aladin [K14320]
NUP42 (122438204): nucleoporin NUP42 isoform X1 [K14321]
GLE1 (122442223): nucleoporin GLE1 isoform X1 [K18723]
DDX19B (122421661): ATP-dependent RNA helicase DDX19B isoform X1 [K18655; EC 5.6.2.7]
122421663: ATP-dependent RNA helicase DDX19A [K18655; EC 5.6.2.7]
RAE1 (122448465): mRNA export factor [K14298]
122435819: mRNA export factor [K14298]
NUP98 (122449418): nuclear pore complex protein Nup98-Nup96 isoform X1 [K14297]
NUP214 (122442283): nuclear pore complex protein Nup214 isoform X1 [K14317]
NUP88 (122446666): nuclear pore complex protein Nup88 isoform X1 [K14318]
RANBP2 (122441715): E3 SUMO-protein ligase RanBP2 isoform X1 [K12172; EC 2.3.2.-]
RANGAP1 (122423304): ran GTPase-activating protein 1 isoform X1 [K14319]
UBE2I (122433053): SUMO-conjugating enzyme UBC9 [K10577]
122420975: small ubiquitin-related modifier 3-like [K12160]
122421116: small ubiquitin-related modifier 1 [K12160]
122422001: small ubiquitin-related modifier 2-like [K12160]
122449413: small ubiquitin-related modifier 2-like [K12160]
SUMO2 (122436623): small ubiquitin-related modifier 2 [K12160]
122441721: small ubiquitin-related modifier 1 [K12160]
122423649: small ubiquitin-related modifier 1-like [K12160]
122451109: small ubiquitin-related modifier 3-like [K12160]
122433959: small ubiquitin-related modifier 1-like [K12160]
122443598: small ubiquitin-related modifier 1 [K12160]
122443912: small ubiquitin-related modifier 1-like [K12160]
122452842: small ubiquitin-related modifier 2-A-like isoform X1 [K12160]
SUMO1 (122426023): small ubiquitin-related modifier 1 isoform X1 [K12160]
122436462: small ubiquitin-related modifier 2-like [K12160]
122436463: small ubiquitin-related modifier 2-like [K12160]
SUMO3 (122445427): small ubiquitin-related modifier 3 [K12160]
122446748: small ubiquitin-related modifier 1-like isoform X1 [K12160]
122446446: small ubiquitin-related modifier 2-like isoform X1 [K12160]
NUP160 (122449650): nuclear pore complex protein Nup160 [K14303]
NUP85 (122436652): nuclear pore complex protein Nup85 [K14304]
SEC13 (122424636): protein SEC13 homolog [K14004]
NUP107 (122427342): nuclear pore complex protein Nup107 isoform X1 [K14301]
NUP133 (122446701): nuclear pore complex protein Nup133 isoform X1 [K14300]
SEH1L (122425455): nucleoporin SEH1 isoform X1 [K14299]
NUP43 (122434009): nucleoporin Nup43 [K14305]
NUP37 (122423406): nucleoporin Nup37 [K14302]
AHCTF1 (122451653): protein ELYS isoform X1 [K25129]
NUP62 (122420531): nuclear pore glycoprotein P62 [K14306]
NUP62CL (122435929): nucleoporin-62 C-terminal-like protein isoform X1 [K14306]
NUP58 (122447303): nucleoporin p58/p45 [K14307]
122451238: nucleoporin p54-like [K14308]
NUP54 (122428392): nucleoporin P54 [K14308]
NUP205 (122438678): nuclear pore complex protein Nup205 [K14310]
NUP188 (122442237): nucleoporin NUP188 isoform X1 [K14311]
NUP155 (122454364): nuclear pore complex protein Nup155 [K14312]
NUP93 (122420294): nuclear pore complex protein Nup93 [K14309]
NUP35 (122453765): nucleoporin NUP35 [K14313]
NDC1 (122436950): nucleoporin NDC1 isoform X1 [K14315]
NUP210 (122424670): nuclear pore membrane glycoprotein 210 [K14314]
NUP210L (122433017): nuclear pore membrane glycoprotein 210-like [K14314]
POM121L2 (122429990): POM121-like protein 2 [K14316]
POM121C (122433101): nuclear envelope pore membrane protein POM 121C [K14316]
TMEM33 (122422154): transmembrane protein 33 [K20724]
TPR (122451683): nucleoprotein TPR isoform X1 [K09291]
NUP50 (122424086): nuclear pore complex protein Nup50 [K14295]
NUP153 (122429089): nuclear pore complex protein Nup153 [K14296]
SENP2 (122444834): sentrin-specific protease 2 isoform X1 [K03345; EC 3.4.22.68]
KPNA1 (122444631): importin subunit alpha-5 [K23940]
KPNA2 (122439414): importin subunit alpha-1 [K15043]
KPNA7 (122432894): importin subunit alpha-8 [K15043]
KPNA3 (122447221): importin subunit alpha-4 isoform X1 [K23583]
KPNA4 (122444979): importin subunit alpha-3 [K23583]
KPNA5 (122422810): importin subunit alpha-6 [K15042]
122423784: importin subunit alpha-7 [K15042]
KPNA6 (122426337): importin subunit alpha-7 [K15042]
KPNB1 (122442333): importin subunit beta-1 [K14293]
TNPO1 (122454174): transportin-1 isoform X1 [K18752]
TNPO2 (122440496): transportin-2 isoform X1 [K18727]
TNPO3 (122438625): transportin-3 isoform X1 [K15436]
IPO4 (122443165): importin-4 [K20221]
IPO5 (122447184): importin-5 [K20222]
IPO7 (122449205): importin-7 [K20223]
IPO8 (122423244): importin-8 [K18755]
IPO9 (122451985): importin-9 [K20224]
IPO11 (122454233): importin-11 isoform X1 [K25201]
IPO13 (122437082): importin-13 isoform X1 [K25202]
SNUPN (122419594): snurportin-1 isoform X1 [K13151]
XPO1 (122441809): exportin-1 [K14290]
CSE1L (122448977): exportin-2 [K18423]
XPOT (122427777): exportin-T isoform X1 [K14288]
XPO4 (122447167): exportin-4 isoform X1 [K25203]
XPO5 (122429536): exportin-5 isoform X1 [K14289]
XPO6 (122432745): exportin-6 isoform X1 [K25204]
XPO7 (122431662): exportin-7 isoform X1 [K18460]
RANBP17 (122454324): ran-binding protein 17 isoform X1 [K24115]
122421626: GTP-binding nuclear protein Ran-like [K07936]
122420276: GTP-binding nuclear protein Ran-like [K07936]
122420362: GTP-binding nuclear protein Ran [K07936]
122422926: GTP-binding nuclear protein Ran-like [K07936]
122451025: GTP-binding nuclear protein Ran [K07936]
122434219: GTP-binding nuclear protein Ran-like [K07936]
122443058: GTP-binding nuclear protein Ran-like [K07936]
RAN (122454371): GTP-binding nuclear protein Ran [K07936]
122453127: GTP-binding nuclear protein Ran-like [K07936]
122443973: GTP-binding nuclear protein Ran-like [K07936]
122445341: GTP-binding nuclear protein Ran-like [K07936]
122444965: GTP-binding nuclear protein Ran-like [K07936]
122454532: GTP-binding nuclear protein Ran [K07936]
122427659: GTP-binding nuclear protein Ran-like [K07936]
122428365: GTP-binding nuclear protein Ran [K07936]
EEF1A2 (122448270): elongation factor 1-alpha 2 [K03231]
122440066: elongation factor 1-alpha 1-like [K03231]
122440369: elongation factor 1-alpha 1-like [K03231]
EEF1A1 (122422627): elongation factor 1-alpha 1 [K03231]
122432303: elongation factor 1-alpha 1-like [K03231]
122423875: elongation factor 1-alpha 1-like [K03231]
122450881: elongation factor 1-alpha 1-like [K03231]
122450882: elongation factor 1-alpha 1-like [K03231]
122424037: elongation factor 1-alpha 1-like [K03231]
122453312: elongation factor 1-alpha 1-like [K03231]
122453644: elongation factor 1-alpha 1-like [K03231]
122452869: elongation factor 1-alpha 1-like [K03231]
122453328: elongation factor 1-alpha 1-like [K03231]
122436414: elongation factor 1-alpha 1-like [K03231]
122436789: elongation factor 1-alpha 1-like [K03231]
122427624: elongation factor 1-alpha 1-like isoform X1 [K03231]
122455175: elongation factor 1-alpha 1-like [K03231]
PHAX (122440105): phosphorylated adapter RNA export protein [K14291]
122423423: phosphorylated adapter RNA export protein [K14291]
NCBP1 (122453142): nuclear cap-binding protein subunit 1 [K12882]
NCBP2L (122435755): nuclear cap-binding protein subunit 2-like [K12883]
NCBP2 (122444686): nuclear cap-binding protein subunit 2 [K12883]
NMD3 (122444975): 60S ribosomal export protein NMD3 [K07562]
RBM8A (122433846): RNA-binding protein 8A isoform X1 [K12876]
122439905: protein mago nashi homolog [K12877]
122449891: protein mago nashi homolog [K12877]
122423495: protein mago nashi homolog isoform X1 [K12877]
MAGOH (122436956): protein mago nashi homolog [K12877]
EIF4A3 (122438146): eukaryotic initiation factor 4A-III [K13025; EC 5.6.2.7]
ACIN1 (122443206): apoptotic chromatin condensation inducer in the nucleus isoform X1 [K12875]
SAP18 (122447165): histone deacetylase complex subunit SAP18 [K14324]
122441019: RNA-binding protein with serine-rich domain 1-like [K14325]
RNPS1 (122432761): RNA-binding protein with serine-rich domain 1 isoform X1 [K14325]
PNN (122454803): pinin [K13114]
122433528: THO complex subunit 4-like [K12881]
ALYREF (122438547): THO complex subunit 4 [K12881]
122435865: THO complex subunit 4-like [K12881]
122437761: THO complex subunit 4-like [K12881]
UPF1 (122440770): regulator of nonsense transcripts 1 isoform X1 [K14326; EC 5.6.2.5, 5.6.2.3]
UPF2 (122448980): regulator of nonsense transcripts 2 [K14327]
UPF3A (122447134): regulator of nonsense transcripts 3A isoform X1 [K14328]
UPF3B (122435130): regulator of nonsense transcripts 3B isoform X1 [K14328]
122436386: regulator of nonsense transcripts 3A-like [K14328]
NXF1 (122431469): nuclear RNA export factor 1 [K14284]
NXF3 (122435067): nuclear RNA export factor 3 isoform X1 [K14284]
122435137: nuclear RNA export factor 2-like [K14284]
122435968: nuclear RNA export factor 3-like isoform X1 [K14284]
NXT1 (122448728): NTF2-related export protein 1 [K14285]
NXT2 (122435471): NTF2-related export protein 2 isoform X1 [K14285]
DDX39B (122429506): spliceosome RNA helicase DDX39B [K12812; EC 5.6.2.7]
SRRM1 (122426209): serine/arginine repetitive matrix protein 1 isoform X1 [K13171]
PYM1 (122427275): partner of Y14 and mago [K14294]
THOC1 (122425479): THO complex subunit 1 isoform X1 [K12878]
THOC2 (122434387): THO complex subunit 2 isoform X1 [K12879]
THOC5 (122421249): THO complex subunit 5 homolog isoform X1 [K13174]
THOC6 (122433285): THO complex subunit 6 homolog isoform X1 [K13175]
THOC7 (122424781): THO complex subunit 7 homolog isoform X1 [K13176]
THOC3 (122442969): THO complex subunit 3 [K12880]

Name of this pathway: Nucleocytoplasmic transport - Cervus canadensis (wapiti)
KEGG pathway ccad03013
Class: Genetic Information Processing > Translation
